Nitrogen metabolism in unclassified Sutterellaceae (metagenomic species pangenome msp_1728)
Subsystem of Gut microbiome atlas model msp_1728, a genome-scale metabolic model of unclassified Sutterellaceae (metagenomic species pangenome msp_1728). It holds 4 reactions.
The model file names no subsystems; reactions are grouped by the subsystem or pathway that their identifiers have in BiGG, VMH, KEGG or MetaCyc, so a group may be only a fragment of its pathway.

- H+ + H2CO3 <-> H2O + CO2 in the cytosol. Carbonic acid hydro-lyase (EC 4.2.1.1), no gene assigned.
- 2 H2O + R-CN <-> NH3 + Carboxylic acid in the cytosol. Nitrile aminohydrolase (EC 3.5.5.1, 3.5.5.2, 3.5.5.5, 3.5.5.7), no gene assigned.
- ADP + Carbamoylphosphate -> ATP + H+ + Carbamate in the cytosol. ATP:carbamate phosphotransferase (EC 2.7.2.2), no gene assigned.
- O2 + FMNH2 + Ethylnitronate -> H2O + FMN + Acetaldehyde + Nitrite in the cytosol. ethylnitronate:oxygen 2-oxidoreductase (nitrite-forming) (EC 1.13.12.16), no gene assigned.